Pathway: Citrate cycle (TCA cycle) - Fulmarus glacialis (Northern fulmar)
KEGG pathway fga00020
Organism: Fulmarus glacialis (Northern fulmar) (Eukaryotes > Animals > Birds > other Neoaves)
Projected from a reference pathway through KEGG orthologs, so not all of it need apply to this organism.
Class: Metabolism > Carbohydrate metabolism

The citrate cycle (TCA cycle, Krebs cycle) is an important aerobic pathway for the final steps of the oxidation of carbohydrates and fatty acids. The cycle starts with acetyl-CoA, the activated form of acetate, derived from glycolysis and pyruvate oxidation for carbohydrates and from beta oxidation of fatty acids. The two-carbon acetyl group in acetyl-CoA is transferred to the four-carbon compound of oxaloacetate to form the six-carbon compound of citrate. In a series of reactions two carbons in citrate are oxidized to CO2 and the reaction pathway supplies NADH for use in the oxidative phosphorylation and other metabolic processes. The pathway also supplies important precursor metabolites including 2-oxoglutarate. At the end of the cycle the remaining four-carbon part is transformed back to oxaloacetate. According to the genome sequence data, many organisms seem to lack genes for the full cycle, but contain genes for specific segments.

## Citrate cycle, second carbon oxidation, 2-oxoglutarate => oxaloacetate (module M00011, complete in this genome)
Step 1: 2-Oxoglutarate + Enzyme N6-(lipoyl)lysine => [Dihydrolipoyllysine-residue succinyltransferase] S-succinyldihydrolipoyllysine. 2-Oxoglutarate + Thiamin diphosphate <=> 3-Carboxy-1-hydroxypropyl-ThPP + CO2 (R00621, EC 1.2.4.2). Catalysed by 2-oxoglutarate dehydrogenase E1 component: OGDHL (104076863), OGDH (104081999). Then: 3-Carboxy-1-hydroxypropyl-ThPP + Enzyme N6-(lipoyl)lysine <=> [Dihydrolipoyllysine-residue succinyltransferase] S-succinyldihydrolipoyllysine + Thiamin diphosphate (R03316, EC 1.2.4.2). Catalysed by 2-oxoglutarate dehydrogenase E1 component: OGDHL, OGDH. Alternatively: 2-Oxoglutarate + Enzyme N6-(lipoyl)lysine <=> [Dihydrolipoyllysine-residue succinyltransferase] S-succinyldihydrolipoyllysine + CO2 (R01700, EC 1.2.4.2). Catalysed by 2-oxoglutarate dehydrogenase E1 component: OGDHL, OGDH.
Step 2: [Dihydrolipoyllysine-residue succinyltransferase] S-succinyldihydrolipoyllysine <=> Succinyl-CoA + Enzyme N6-(dihydrolipoyl)lysine. Succinyl-CoA + Enzyme N6-(dihydrolipoyl)lysine <=> CoA + [Dihydrolipoyllysine-residue succinyltransferase] S-succinyldihydrolipoyllysine (R02570, EC 2.3.1.61). Catalysed by 2-oxoglutarate dehydrogenase E2 component (dihydrolipoamide succinyltransferase): DLST (104083965).
Step 3: Enzyme N6-(dihydrolipoyl)lysine <=> Enzyme N6-(lipoyl)lysine. Enzyme N6-(dihydrolipoyl)lysine + NAD+ <=> Enzyme N6-(lipoyl)lysine + NADH + H+ (R07618, EC 1.8.1.4). Catalysed by dihydrolipoyl dehydrogenase: DLD (104070160).
Step 4: Succinyl-CoA <=> Succinate. GTP + Succinate + CoA <=> GDP + Orthophosphate + Succinyl-CoA (R00432, EC 6.2.1.4). Catalysed by succinyl-CoA synthetase alpha subunit: SUCLG1 (104069575); succinyl-CoA synthetase beta subunit: SUCLA2 (104079133), SUCLG2 (104082374). Alternatively: ITP + Succinate + CoA <=> IDP + Orthophosphate + Succinyl-CoA (R00727, EC 6.2.1.4). Catalysed by succinyl-CoA synthetase alpha subunit: SUCLG1; succinyl-CoA synthetase beta subunit: SUCLA2, SUCLG2.
Step 5: Succinate <=> Fumarate. Quinone + Succinate <=> Hydroquinone + Fumarate (R02164, EC 1.3.5.1). Catalysed by succinate dehydrogenase (ubiquinone) flavoprotein subunit: SDHA (104069958); succinate dehydrogenase (ubiquinone) iron-sulfur subunit: SDHB (104080814); succinate dehydrogenase (ubiquinone) cytochrome b560 subunit: SDHC (104084192); succinate dehydrogenase (ubiquinone) membrane anchor subunit: SDHD (104069372).
Step 6: Fumarate <=> (S)-Malate. (S)-Malate <=> Fumarate + H2O (R01082, EC 4.2.1.2). Catalysed by fumarate hydratase, class II: FH (104074462).
Step 7: (S)-Malate <=> Oxaloacetate. (S)-Malate + NAD+ <=> Oxaloacetate + NADH + H+ (R00342, EC 1.1.1.37). Catalysed by malate dehydrogenase: MDH1 (104078499); malate dehydrogenase: MDH2 (104077868).

## Pyruvate oxidation, pyruvate => acetyl-CoA (module M00307, complete in this genome)
Step 1: Pyruvate + Thiamin diphosphate => 2-(alpha-Hydroxyethyl)thiamine diphosphate. Pyruvate + Thiamin diphosphate <=> 2-(alpha-Hydroxyethyl)thiamine diphosphate + CO2 (R00014, EC 1.2.4.1). Catalysed by pyruvate dehydrogenase E1 component subunit alpha: PDHA1 (104070136); pyruvate dehydrogenase E1 component subunit beta: PDHB (104070633).
Step 2: 2-(alpha-Hydroxyethyl)thiamine diphosphate + Enzyme N6-(lipoyl)lysine <=> [Dihydrolipoyllysine-residue acetyltransferase] S-acetyldihydrolipoyllysine + Thiamin diphosphate (R03270, EC 1.2.4.1). Catalysed by pyruvate dehydrogenase E1 component subunit alpha: PDHA1; pyruvate dehydrogenase E1 component subunit beta: PDHB.
Step 3: [Dihydrolipoyllysine-residue acetyltransferase] S-acetyldihydrolipoyllysine <=> Acetyl-CoA + Enzyme N6-(dihydrolipoyl)lysine. Acetyl-CoA + Enzyme N6-(dihydrolipoyl)lysine <=> CoA + [Dihydrolipoyllysine-residue acetyltransferase] S-acetyldihydrolipoyllysine (R02569, EC 2.3.1.12). Catalysed by pyruvate dehydrogenase E2 component (dihydrolipoyllysine-residue acetyltransferase): DLAT (104070055).
* Alternative to steps 1-3: Pyruvate => Acetyl-CoA. Pyruvate + CoA + NAD+ <=> Acetyl-CoA + CO2 + NADH + H+ (R00209, EC 1.2.1.104). Catalysed by pyruvate dehydrogenase E1 component subunit alpha: PDHA1; pyruvate dehydrogenase E1 component subunit beta: PDHB; dihydrolipoyl dehydrogenase: DLD; pyruvate dehydrogenase E2 component (dihydrolipoyllysine-residue acetyltransferase): DLAT.
Step 4: Enzyme N6-(dihydrolipoyl)lysine <=> Enzyme N6-(lipoyl)lysine. Reaction R07618 (DLD), as in step 3 of module M00011.

## Citrate cycle (TCA cycle, Krebs cycle) (module M00009, partly present)
Step 1: Acetyl-CoA + Oxaloacetate <=> Citrate. Reaction R00351. No gene is listed for this step.
Step 2: Citrate <=> Isocitrate. Citrate <=> cis-Aconitate + H2O (R01325, EC 4.2.1.3). Catalysed by aconitate hydratase: ACO1 (104074919), ACO2 (104076707). Then: Isocitrate <=> cis-Aconitate + H2O (R01900, EC 4.2.1.3). Catalysed by aconitate hydratase: ACO1, ACO2. Alternatively: Citrate <=> Isocitrate (R01324, EC 4.2.1.3). Catalysed by aconitate hydratase: ACO1, ACO2.
Step 3: Isocitrate => 2-Oxoglutarate. Isocitrate + NADP+ <=> Oxalosuccinate + NADPH + H+ (R01899, EC 1.1.1.42). Catalysed by isocitrate dehydrogenase: IDH1 (104070707). Then: Oxalosuccinate <=> 2-Oxoglutarate + CO2 (R00268, EC 1.1.1.42). Catalysed by isocitrate dehydrogenase: IDH1. Alternatively: Isocitrate + NADP+ <=> 2-Oxoglutarate + CO2 + NADPH + H+ (R00267, EC 1.1.1.42). Catalysed by isocitrate dehydrogenase: IDH1. Alternatively: Isocitrate + NAD+ <=> 2-Oxoglutarate + CO2 + NADH + H+ (R00709, EC 1.1.1.41). Catalysed by isocitrate dehydrogenase (NAD+): IDH3A (104069207), IDH3B (104078930).
Step 4: 2-Oxoglutarate + Enzyme N6-(lipoyl)lysine => [Dihydrolipoyllysine-residue succinyltransferase] S-succinyldihydrolipoyllysine. Reaction R00621 (OGDHL, OGDH), as in step 1 of module M00011. Then: Reaction R03316 (OGDHL, OGDH), as in step 1 of module M00011. Alternatively: Reaction R01700 (OGDHL, OGDH), as in step 1 of module M00011.
Step 5: [Dihydrolipoyllysine-residue succinyltransferase] S-succinyldihydrolipoyllysine <=> Succinyl-CoA + Enzyme N6-(dihydrolipoyl)lysine. Reaction R02570 (DLST), as in step 2 of module M00011.
Step 6: Enzyme N6-(dihydrolipoyl)lysine <=> Enzyme N6-(lipoyl)lysine. Reaction R07618 (DLD), as in step 3 of module M00011.
Step 7: Succinyl-CoA <=> Succinate. Reaction R00432 (SUCLG1, SUCLA2, SUCLG2), as in step 4 of module M00011. Alternatively: Reaction R00727 (SUCLG1, SUCLA2, SUCLG2), as in step 4 of module M00011.
Step 8: Succinate <=> Fumarate. Reaction R02164 (SDHA, SDHB, SDHC, SDHD), as in step 5 of module M00011.
Step 9: Fumarate <=> (S)-Malate. Reaction R01082 (FH), as in step 6 of module M00011.
Step 10: (S)-Malate <=> Oxaloacetate. Reaction R00342 (MDH1, MDH2), as in step 7 of module M00011.

## Further reactions
* Acetyl-CoA + Oxaloacetate <=> Citrate. ATP + Citrate + CoA <=> ADP + Orthophosphate + Acetyl-CoA + Oxaloacetate (R00352, EC 2.3.3.8). Catalysed by ATP citrate (pro-S)-lyase: ACLY (104080413).
* Oxaloacetate => Phosphoenolpyruvate. GTP + Oxaloacetate <=> GDP + Phosphoenolpyruvate + CO2 (R00431, EC 4.1.1.32). Catalysed by phosphoenolpyruvate carboxykinase (GTP): PCK1 (104078783).
* Oxaloacetate => Phosphoenolpyruvate. ITP + Oxaloacetate <=> IDP + Phosphoenolpyruvate + CO2 (R00726, EC 4.1.1.32). Catalysed by phosphoenolpyruvate carboxykinase (GTP): PCK1.

## Compounds on the reference map, across all species
Pyruvate; Acetyl-CoA; 2-Oxoglutarate; Oxaloacetate; Succinate; Thiamin diphosphate; Phosphoenolpyruvate; Succinyl-CoA; Fumarate; (S)-Malate; Citrate; Isocitrate; cis-Aconitate; 2-(alpha-Hydroxyethyl)thiamine diphosphate; Oxalosuccinate; 3-Carboxy-1-hydroxypropyl-ThPP; Enzyme N6-(lipoyl)lysine; Enzyme N6-(dihydrolipoyl)lysine; [Dihydrolipoyllysine-residue succinyltransferase] S-succinyldihydrolipoyllysine; [Dihydrolipoyllysine-residue acetyltransferase] S-acetyldihydrolipoyllysine

## Modules complete in this genome
* Citrate cycle, second carbon oxidation, 2-oxoglutarate => oxaloacetate (M00011)
* Gluconeogenesis, oxaloacetate => fructose-6P (M00003)
* Pyruvate oxidation, pyruvate => acetyl-CoA (M00307)

## Related pathways
* Glycolysis / Gluconeogenesis; Ascorbate and aldarate metabolism; Fatty acid biosynthesis; Fatty acid elongation; Fatty acid degradation; Oxidative phosphorylation; Arginine biosynthesis; Alanine, aspartate and glutamate metabolism; Valine, leucine and isoleucine degradation; Tyrosine metabolism; D-Amino acid metabolism; Glyoxylate and dicarboxylate metabolism
